A KEGG organism pathway
Organism: Methylomonas stagni (Prokaryotes > Bacteria > other Gammaproteobacteria > Methylomonas)
Derived from the reference map by orthology, which does not show that the pathway is active here.
Only part of this genome's gene assignments is listed here.

Reactions
* Starch => D-Glucose 1-phosphate. Starch + Orthophosphate <=> Amylose + D-Glucose 1-phosphate (R02111, EC 2.4.1.1). Catalysed by 4-alpha-glucanotransferase: malQ (ACP4CD_21515).
* Maltose => D-Glucose + Amylose. Amylose + n D-Glucose <=> n Maltose (R05196, EC 2.4.1.25). Catalysed by 4-alpha-glucanotransferase: malQ.

The pathway described above: Starch and sucrose metabolism - Methylomonas stagni
KEGG pathway msta00500
Class: Metabolism > Carbohydrate metabolism
